Organism: Amycolatopsis endophytica. Proteins placed by automatic annotation (unreviewed entries).

Sub-pathway: CDP-diacylglycerol from sn-glycerol 3-phosphate
Step 3 of 3: phosphatidate cytidylyltransferase (EC 2.7.7.41). Genes: HNR02_000184 (A0A853AW89)
  a 1,2-diacyl-sn-glycero-3-phosphate + CTP + H(+) = a CDP-1,2-diacyl-sn-glycerol + diphosphate [RHEA:16229]

Pathway: CDP-diacylglycerol biosynthesis (phospholipid metabolism) in Amycolatopsis endophytica.
